Phenylalanine, tyrosine and tryptophan biosynthesis in Jannaschia sp. CCS1
Subsystem of KBase model GCF_000013565.1, a genome-scale metabolic model of Jannaschia sp. CCS1. It holds 19 reactions and 18 genes.
The model file names no subsystems; reactions are grouped by the subsystem or pathway that their identifiers have in BiGG, VMH, KEGG or MetaCyc, so a group may be only a fragment of its pathway.

1. ATP:shikimate 3-phosphotransferase (rxn01739_c0), EC 2.7.1.71
   ATP + Shikimate <-> ADP + H+ + 3-phosphoshikimate  (cytosol)
   Genes: JANN_RS12580

2. Phosphoenolpyruvate:3-phosphoshikimate 5-O-(1-carboxyvinyl)-transferase (rxn02476_c0), EC 2.5.1.19
   Phosphoenolpyruvate + 3-phosphoshikimate <-> Phosphate + 5-O--1-Carboxyvinyl-3-phosphoshikimate  (cytosol)
   Genes: JANN_RS03590

3. 5-O-(1-Carboxyvinyl)-3-phosphoshikimate phosphate-lyase (chorismate-forming) (rxn01255_c0), EC 4.2.3.5
   5-O--1-Carboxyvinyl-3-phosphoshikimate -> Phosphate + Chorismate  (cytosol)
   Genes: JANN_RS01690

4. Chorismate pyruvate-lyase (amino-accepting) (rxn00727_c0), EC 4.1.3.27
   L-Glutamine + Chorismate -> Pyruvate + L-Glutamate + H+ + Anthranilate  (cytosol)
   Genes: JANN_RS09545 and JANN_RS09535

5. N-(5-Phospho-D-ribosyl)anthranilate:pyrophosphate phosphoribosyl-transferase (rxn00791_c0), EC 2.4.2.18
   Anthranilate + PRPP -> PPi + H+ + N-5-phosphoribosyl-anthranilate  (cytosol)
   Genes: JANN_RS09530

6. N-(5-Phospho-beta-D-ribosyl)anthranilate ketol-isomerase (rxn02508_c0), EC 5.3.1.24
   N-5-phosphoribosyl-anthranilate <-> 1-(2-carboxyphenylamino)-1-deoxyribulose 5-phosphate  (cytosol)
   Genes: JANN_RS18170

7. 1-(2-Carboxyphenylamino)-1-deoxy-D-ribulose-5-phosphate carboxy-lyase(cyclizing) (rxn02507_c0), EC 4.1.1.48
   H+ + 1-(2-carboxyphenylamino)-1-deoxyribulose 5-phosphate -> H2O + CO2 + Indoleglycerol phosphate  (cytosol)
   Genes: JANN_RS09520

8. (1S,2R)-1-C-(indol-3-yl)glycerol 3-phosphate D-glyceraldehyde-3-phosphate-lyase (rxn01682_c0), EC 4.1.2.8, 4.2.1.20
   Indoleglycerol phosphate <-> Glyceraldehyde3-phosphate + indol  (cytosol)
   Genes: JANN_RS18155 and JANN_RS18180

9. L-serine hydro-lyase (adding indole; L-tryptophan-forming) (rxn00474_c0), EC 4.2.1.122, 4.2.1.20
   L-Serine + indol -> H2O + L-Tryptophan  (cytosol)
   Genes: JANN_RS18155 and JANN_RS18180

10. chorismate pyruvate-lyase (amino-accepting; anthranilate-forming) (rxn00726_c0), EC 4.1.3.27
   NH3 + Chorismate -> H2O + Pyruvate + H+ + Anthranilate  (cytosol)
   Genes: JANN_RS09545 and JANN_RS09535

11. Chorismate pyruvatemutase (rxn01256_c0), EC 5.4.99.5
   Chorismate -> Prephenate  (cytosol)

12. Prephenate:NAD+ oxidoreductase(decarboxylating) (rxn01268_c0), EC 1.3.1.12
   NAD + Prephenate -> NADH + CO2 + p-hydroxyphenylpyruvate  (cytosol)
   Genes: JANN_RS05255 or JANN_RS17940

13. Prephenate:NADP+ oxidoreductase(decarboxylating) (rxn01269_c0), EC 1.3.1.13
   NADP + Prephenate -> NADPH + CO2 + p-hydroxyphenylpyruvate  (cytosol)
   Genes: JANN_RS05255 or JANN_RS17940

14. prephenate hydro-lyase (decarboxylating; phenylpyruvate-forming) (rxn01000_c0), EC 4.2.1.51, 4.2.1.91
   H+ + Prephenate -> H2O + CO2 + Phenylpyruvate  (cytosol)
   Genes: JANN_RS19575

15. L-arogenate:2-oxoglutarate aminotransferase (rxn01270_c0), EC 2.6.1.57, 2.6.1.78
   Oxaloacetate + Pretyrosine <-> L-Aspartate + Prephenate  (cytosol)
   Genes: JANN_RS05250

16. Shikimate:NADP+ 3-oxidoreductase (rxn01740_c0), EC 1.1.1.25, 1.1.1.282
   NADP + Shikimate <-> NADPH + H+ + 3-Dehydroshikimate  (cytosol)
   Genes: JANN_RS00985

17. Phosphoenolpyruvate:D-erythrose-4-phosphate C-(1-carboxyvinyl)transferase (phosphate hydrolysing, 2-carboxy-2-oxoethyl-forming) (rxn01332_c0), EC 2.5.1.54, 4.1.2.15
   H2O + Phosphoenolpyruvate + D-Erythrose4-phosphate -> Phosphate + DAHP  (cytosol)
   Genes: JANN_RS12365

18. 2-Dehydro-3-deoxy-D-arabino-heptonate 7-phosphate phosphate-lyase (cyclyzing) (rxn02212_c0), EC 4.2.3.4
   DAHP -> Phosphate + 5-Dehydroquinate  (cytosol)
   Genes: JANN_RS12585

19. 3-Dehydroquinate hydro-lyase (rxn02213_c0), EC 4.2.1.10
   5-Dehydroquinate -> H2O + 3-Dehydroshikimate  (cytosol)
   Genes: JANN_RS11640

Genes: JANN_RS18155, JANN_RS18180, JANN_RS12580, JANN_RS05255, JANN_RS17940, JANN_RS12585, JANN_RS09545, JANN_RS09535, JANN_RS00985, JANN_RS19575, JANN_RS01690, JANN_RS05250, JANN_RS18170, JANN_RS09530, JANN_RS03590, JANN_RS11640, JANN_RS12365, JANN_RS09520